702969.3 (emmamglass/ProbioticsAndWomensHealth): Fatty acid biosynthesis
Organism: Corynebacterium gottingense
10 reactions and 11 genes.
The model file names no subsystems; reactions are grouped by the subsystem or pathway that their identifiers have in BiGG, VMH, KEGG or MetaCyc, so a group may be only a fragment of its pathway.
Gene identifiers with a prefix, such as cii:CIMIT_02570, appear to be sequence matches in KEGG and can belong to other species.

- ATP + Acetyl-CoA + H2CO3 -> Malonyl-CoA + ADP + Phosphate + H+ in the cytosol. ACCOACr (EC 6.4.1.2), encoded by cii:CIMIT_02570 or cii:CIMIT_03135 or cuv:CUREI_03890 or cii:CIMIT_03140.
- Palmitate + ATP + CoA -> Palmitoyl-CoA + PPi + AMP + H+ in the cytosol. Acyl-Coenzyme A Ligase (EC 6.2.1.3), encoded by aoi:AORI_6599 or lmoi:VV02_01060 or cii:CIMIT_01265 or cgv:CGLAU_01145 or cii:CIMIT_09055 or brk:CWS35_13805.
- Butyryl-ACP + Malonyl-acyl-carrierprotein- <-> 3-Oxohexanoyl-[acp] + CO2 + ACP in the cytosol. 3-oxo-hexanoyl-[acyl-carrier protein] synthase (EC 2.3.1.179, 2.3.1.180, 2.3.1.41), encoded by fjo:Fjoh_4313.
- Myristoyl-ACP + Malonyl-acyl-carrierprotein- <-> 3-oxohexadecanoyl-acp + CO2 + ACP in the cytosol. 3-oxoacyl-[acyl-carrier-protein] synthase (EC 2.3.1.179, 2.3.1.180, 2.3.1.41), encoded by fjo:Fjoh_4313.
- Octanoyl-ACP + Malonyl-acyl-carrierprotein- <-> 3-oxodecanoyl-acp + CO2 + ACP in the cytosol. 3-oxo-decanoyl-[acyl-carrier protein] synthase (EC 2.3.1.179, 2.3.1.180, 2.3.1.41), encoded by fjo:Fjoh_4313.
- Dodecanoyl-ACP + Malonyl-acyl-carrierprotein- <-> 3-oxotetradecanoyl-acp + CO2 + ACP in the cytosol. Beta-Ketoacyl-Acp Synthetase (EC 2.3.1.179, 2.3.1.180, 2.3.1.41), encoded by fjo:Fjoh_4313.
- Hexanoyl-ACP + H+ + Malonyl-acyl-carrierprotein- <-> 3-oxooctanoyl-acp + CO2 + ACP in the cytosol. 3-oxo-octanoyl-[acyl-carrier protein] synthase (EC 2.3.1.179, 2.3.1.180, 2.3.1.41), encoded by fjo:Fjoh_4313.
- Acetyl-ACP + Malonyl-acyl-carrierprotein- <-> Acetoacetyl-ACP + CO2 + ACP in the cytosol. Acetoacetyl-[Acyl-Carrier Protein] Synthase (EC 2.3.1.179, 2.3.1.180, 2.3.1.41), encoded by fjo:Fjoh_4313.
- Decanoyl-ACP + Malonyl-acyl-carrierprotein- <-> 3-oxododecanoyl-acp + CO2 + ACP in the cytosol. 3-oxo-dodecanoyl-[acyl-carrier protein] synthase (EC 2.3.1.179, 2.3.1.180, 2.3.1.41), encoded by fjo:Fjoh_4313.
- hexadecanoyl-acp + H+ + Malonyl-acyl-carrierprotein- <-> 3-Oxostearoyl-[acp] + CO2 + ACP in the cytosol. 3-Oxoacyl-[Acyl-Carrier-Protein] Synthase Homolog (EC 2.3.1.-, 2.3.1.179, 2.3.1.41), encoded by fjo:Fjoh_4313.

Genes: cii:CIMIT_02570, cii:CIMIT_03135, cuv:CUREI_03890, cii:CIMIT_03140, aoi:AORI_6599, lmoi:VV02_01060, cii:CIMIT_01265, cgv:CGLAU_01145, cii:CIMIT_09055, brk:CWS35_13805, fjo:Fjoh_4313